Protein modification > acetylation > NatA N-terminal acetylase complex > catalytic component NAA10
Triticum dicoccoides, MapMan bin assignment (PLAZA 5.0)

Identifier: 18.2.1.1
Parent bin: Protein modification > acetylation > NatA N-terminal acetylase complex

Genes assigned to this bin (2):
- LOC119356936 (N-terminal acetyltransferase A complex catalytic subunit NAA10-like)
- LOC119366183 (N-terminal acetyltransferase A complex catalytic subunit NAA10-like)
